1,4-dihydroxy-2-naphthoate biosynthesis in Cystobacter fuscus DSM 2262

Class: Quinol/quinone metabolism. Proteins placed by automatic annotation (unreviewed entries).

Sub-pathway: 1,4-dihydroxy-2-naphthoate from chorismate
Step 2 of 7: 2-succinyl-5-enolpyruvyl-6-hydroxy-3-cyclohexene-1-carboxylic-acid synthase (EC 2.2.1.9). Genes: menD (D187_007603, S9NZG9)
  isochorismate + 2-oxoglutarate + H(+) = 5-enolpyruvoyl-6-hydroxy-2-succinyl-cyclohex-3-ene-1-carboxylate + CO2 [RHEA:25593]
Step 3 of 7: 2-succinyl-6-hydroxy-2,4-cyclohexadiene-1-carboxylate synthase (EC 4.2.99.20). Genes: menH (D187_007604, S9P1W0)
  5-enolpyruvoyl-6-hydroxy-2-succinyl-cyclohex-3-ene-1-carboxylate = (1R,6R)-6-hydroxy-2-succinyl-cyclohexa-2,4-diene-1-carboxylate + pyruvate [RHEA:25597]
Step 4 of 7: o-succinylbenzoate synthase (EC 4.2.1.113). Genes: menC (D187_007606, S9Q4K2)
  (1R,6R)-6-hydroxy-2-succinyl-cyclohexa-2,4-diene-1-carboxylate = 2-succinylbenzoate + H2O [RHEA:10196]
Step 5 of 7: o-succinylbenzoate--CoA ligase (EC 6.2.1.26). Genes: menE (D187_007607, S9NVP9)
  2-succinylbenzoate + ATP + CoA = 2-succinylbenzoyl-CoA + AMP + diphosphate [RHEA:17009]
Step 6 of 7: 1,4-dihydroxy-2-naphthoyl-CoA synthase (EC 4.1.3.36). Genes: menB (D187_009777, S9QLX1)
  2-succinylbenzoyl-CoA + H(+) = 1,4-dihydroxy-2-naphthoyl-CoA + H2O [RHEA:26562]
